A KEGG organism pathway
Organism: Nocardia asteroides (Prokaryotes > Bacteria > Actinomycetota > Nocardia)
The steps and any description are KEGG's general ones. This genome's genes are matched to them by orthology.

## Reaction sequence 1
(1) 5-Phospho-alpha-D-ribose 1-diphosphate + L-Glutamine => 5-Phosphoribosylamine. 5-Phosphoribosylamine + Diphosphate + L-Glutamate <=> L-Glutamine + 5-Phospho-alpha-D-ribose 1-diphosphate + H2O (R01072, EC 2.4.2.14). Catalysed by amidophosphoribosyltransferase: purF (NCTC11293_01353).
(2) 5-Phosphoribosylamine => 5'-Phosphoribosylglycinamide. ATP + 5-Phosphoribosylamine + Glycine <=> ADP + Orthophosphate + 5'-Phosphoribosylglycinamide (R04144, EC 6.3.4.13). Catalysed by phosphoribosylamine---glycine ligase: purD (NCTC11293_01321).
(3) 5'-Phosphoribosylglycinamide => 5'-Phosphoribosyl-N-formylglycinamide. 10-Formyltetrahydrofolate + 5'-Phosphoribosylglycinamide <=> Tetrahydrofolate + 5'-Phosphoribosyl-N-formylglycinamide (R04325, EC 2.1.2.2). Catalysed by phosphoribosylglycinamide formyltransferase 1: purN (NCTC11293_06362).
(4) 5'-Phosphoribosyl-N-formylglycinamide => 2-(Formamido)-N1-(5'-phosphoribosyl)acetamidine. ATP + 5'-Phosphoribosyl-N-formylglycinamide + L-Glutamine + H2O <=> ADP + Orthophosphate + 2-(Formamido)-N1-(5'-phosphoribosyl)acetamidine + L-Glutamate (R04463, EC 6.3.5.3). Catalysed by phosphoribosylformylglycinamidine synthase subunit PurS: yexA (NCTC11293_01338); phosphoribosylformylglycinamidine synthase subunit PurQ / glutaminase: purQ (NCTC11293_01339); phosphoribosylformylglycinamidine synthase subunit PurL: purL (NCTC11293_01344).
(5) 2-(Formamido)-N1-(5'-phosphoribosyl)acetamidine => Aminoimidazole ribotide. ATP + 2-(Formamido)-N1-(5'-phosphoribosyl)acetamidine <=> ADP + Orthophosphate + Aminoimidazole ribotide (R04208, EC 6.3.3.1). Catalysed by phosphoribosylformylglycinamidine cyclo-ligase: purM (NCTC11293_01358).
(6) Aminoimidazole ribotide => 5-Carboxyamino-1-(5-phospho-D-ribosyl)imidazole. ATP + Aminoimidazole ribotide + HCO3- <=> ADP + Orthophosphate + 5-Carboxyamino-1-(5-phospho-D-ribosyl)imidazole (R07404, EC 6.3.4.18). Catalysed by 5-(carboxyamino)imidazole ribonucleotide synthase: purK (NCTC11293_01851).
(7) 5-Carboxyamino-1-(5-phospho-D-ribosyl)imidazole <=> 1-(5-Phospho-D-ribosyl)-5-amino-4-imidazolecarboxylate (R07405, EC 5.4.99.18). Catalysed by 5-(carboxyamino)imidazole ribonucleotide mutase: purE (NCTC11293_01852).
(8) 1-(5-Phospho-D-ribosyl)-5-amino-4-imidazolecarboxylate <=> 1-(5'-Phosphoribosyl)-5-amino-4-(N-succinocarboxamide)-imidazole. ATP + 1-(5-Phospho-D-ribosyl)-5-amino-4-imidazolecarboxylate + L-Aspartate <=> ADP + Orthophosphate + 1-(5'-Phosphoribosyl)-5-amino-4-(N-succinocarboxamide)-imidazole (R04591, EC 6.3.2.6). Catalysed by phosphoribosylaminoimidazole-succinocarboxamide synthase: purC (NCTC11293_02293).
(9) 1-(5'-Phosphoribosyl)-5-amino-4-(N-succinocarboxamide)-imidazole <=> 1-(5'-Phosphoribosyl)-5-amino-4-imidazolecarboxamide. 1-(5'-Phosphoribosyl)-5-amino-4-(N-succinocarboxamide)-imidazole <=> Fumarate + 1-(5'-Phosphoribosyl)-5-amino-4-imidazolecarboxamide (R04559, EC 4.3.2.2). Catalysed by adenylosuccinate lyase: purB (NCTC11293_01325).
(10) 1-(5'-Phosphoribosyl)-5-amino-4-imidazolecarboxamide => 1-(5'-Phosphoribosyl)-5-formamido-4-imidazolecarboxamide. 10-Formyltetrahydrofolate + 1-(5'-Phosphoribosyl)-5-amino-4-imidazolecarboxamide <=> Tetrahydrofolate + 1-(5'-Phosphoribosyl)-5-formamido-4-imidazolecarboxamide (R04560, EC 2.1.2.3). Catalysed by phosphoribosylaminoimidazolecarboxamide formyltransferase / IMP cyclohydrolase: purH (NCTC11293_06361).
(11) 1-(5'-Phosphoribosyl)-5-formamido-4-imidazolecarboxamide <=> IMP. IMP + H2O <=> 1-(5'-Phosphoribosyl)-5-formamido-4-imidazolecarboxamide (R01127, EC 3.5.4.10). Catalysed by phosphoribosylaminoimidazolecarboxamide formyltransferase / IMP cyclohydrolase: purH.

## Reaction sequence 2
(1) Xanthine => Urate. Xanthine + NAD+ + H2O <=> Urate + NADH + H+ (R02103, EC 1.17.1.4). Catalysed by xanthine dehydrogenase YagR molybdenum-binding subunit: hcrA_2 (NCTC11293_04197); xanthine dehydrogenase YagS FAD-binding subunit: hcrB (NCTC11293_04198); xanthine dehydrogenase YagT iron-sulfur-binding subunit: cutS (NCTC11293_04199).
(2) Urate => 5-Hydroxyisourate. Urate + Oxygen + H2O <=> 5-Hydroxyisourate + Hydrogen peroxide (R02106, EC 1.7.3.3). Catalysed by urate oxidase: uox (NCTC11293_00174).
(3) 5-Hydroxyisourate => 5-Hydroxy-2-oxo-4-ureido-2,5-dihydro-1H-imidazole-5-carboxylate. 5-Hydroxyisourate + H2O <=> 5-Hydroxy-2-oxo-4-ureido-2,5-dihydro-1H-imidazole-5-carboxylate (R06601, EC 3.5.2.17). Catalysed by 5-hydroxyisourate hydrolase: hiuH (NCTC11293_00175).
(4) 5-Hydroxy-2-oxo-4-ureido-2,5-dihydro-1H-imidazole-5-carboxylate => (S)-Allantoin. 5-Hydroxy-2-oxo-4-ureido-2,5-dihydro-1H-imidazole-5-carboxylate <=> (S)-Allantoin + CO2 (R06604, EC 4.1.1.97). Catalysed by 2-oxo-4-hydroxy-4-carboxy-5-ureidoimidazoline decarboxylase: NCTC11293_00176.
(5) (S)-Allantoin <=> Allantoate. (S)-Allantoin + H2O <=> Allantoate (R02425, EC 3.5.2.5). Catalysed by allantoinase: NCTC11293_00167.
(6) Allantoate <=> Urea. Allantoate + H2O <=> (S)-Ureidoglycolate + Urea (R02422, EC 3.5.3.4). Catalysed by allantoicase: NCTC11293_00168.

## Reaction sequence 3 (genes listed for only part of it)
(1) AMP => IMP. Reaction R00181. No gene is listed for this step.
(2) IMP => Inosine. IMP + H2O <=> Inosine + Orthophosphate (R01126, EC 3.1.3.5). Catalysed by 5'-nucleotidase: nagD (NCTC11293_00335).
(3) From the substrate of step 1: AMP => Adenosine. AMP + H2O <=> Adenosine + Orthophosphate (R00183, EC 3.1.3.5). Catalysed by 5'-nucleotidase: nagD.
(4) Adenosine => Inosine. Adenosine + H2O <=> Inosine + Ammonia (R01560, EC 3.5.4.4). Catalysed by adenosine deaminase: NCTC11293_01807; purine-nucleoside/S-methyl-5'-thioadenosine phosphorylase / adenosine deaminase: yfiH (NCTC11293_02824).
(5) Inosine <=> Hypoxanthine. Inosine + Orthophosphate <=> Hypoxanthine + alpha-D-Ribose 1-phosphate (R01863, EC 2.4.2.1). Catalysed by purine-nucleoside phosphorylase: punA (NCTC11293_01816); purine-nucleoside/S-methyl-5'-thioadenosine phosphorylase / adenosine deaminase: yfiH; purine/pyrimidine-nucleoside phosphorylase: NCTC11293_02717.
(6) Hypoxanthine => Xanthine. Hypoxanthine + NAD+ + H2O <=> Xanthine + NADH + H+ (R01768, EC 1.17.1.4). Catalysed by xanthine dehydrogenase YagR molybdenum-binding subunit: hcrA_2; xanthine dehydrogenase YagS FAD-binding subunit: hcrB; xanthine dehydrogenase YagT iron-sulfur-binding subunit: cutS.
(7) Xanthine => Urate. Reaction R02103 (hcrA_2, hcrB, cutS), as in step 1 of reaction sequence 2.

## Reaction sequence 4
(1) IMP => Xanthosine 5'-phosphate. IMP + NAD+ + H2O <=> Xanthosine 5'-phosphate + NADH + H+ (R01130, EC 1.1.1.205). Catalysed by IMP dehydrogenase: guaB_1 (NCTC11293_01716), NCTC11293_01717.
(2) Xanthosine 5'-phosphate => GMP. ATP + Xanthosine 5'-phosphate + Ammonia <=> AMP + Diphosphate + GMP (R01230, EC 6.3.5.2). Catalysed by GMP synthase (glutamine-hydrolysing): guaA (NCTC11293_01719). Alternatively: ATP + Xanthosine 5'-phosphate + L-Glutamine + H2O <=> AMP + Diphosphate + GMP + L-Glutamate (R01231, EC 6.3.5.2). Catalysed by GMP synthase (glutamine-hydrolysing): guaA.
(3) GMP <=> GDP. ATP + GMP <=> ADP + GDP (R00332, EC 2.7.4.8). Catalysed by guanylate kinase: gmk (NCTC11293_04955).
(4) GDP <=> GTP. ATP + GDP <=> ADP + GTP (R00330, EC 2.7.4.6). Catalysed by nucleoside-diphosphate kinase: ndkA (NCTC11293_02336).

## Reaction sequence 5
(1) IMP => N6-(1,2-Dicarboxyethyl)-AMP. GTP + IMP + L-Aspartate <=> GDP + Orthophosphate + N6-(1,2-Dicarboxyethyl)-AMP (R01135, EC 6.3.4.4). Catalysed by adenylosuccinate synthase: purA_1 (NCTC11293_00363), purA_2 (NCTC11293_05040).
(2) N6-(1,2-Dicarboxyethyl)-AMP => AMP. N6-(1,2-Dicarboxyethyl)-AMP <=> Fumarate + AMP (R01083, EC 4.3.2.2). Catalysed by adenylosuccinate lyase: purB.
(3) AMP <=> ADP. ATP + AMP <=> 2 ADP (R00127, EC 2.7.4.3). Catalysed by adenylate kinase: adk (NCTC11293_01604).
(4) ADP <=> ATP. ATP + NDP <=> ADP + Nucleoside triphosphate (R00331, EC 2.7.4.6). Catalysed by nucleoside-diphosphate kinase: ndkA.

## Reaction sequence 6
(1) ADP => dADP. dADP + Thioredoxin disulfide + H2O <=> Thioredoxin + ADP (R02017, EC 1.17.4.1). Catalysed by ribonucleoside-diphosphate reductase alpha chain: nrdE2 (NCTC11293_05613); ribonucleoside-diphosphate reductase beta chain: nrdF2 (NCTC11293_05602).
(2) dADP <=> dATP. ATP + dADP <=> ADP + dATP (R01137, EC 2.7.4.6). Catalysed by nucleoside-diphosphate kinase: ndkA.
(3) New starting compound: GDP => dGDP. dGDP + Thioredoxin disulfide + H2O <=> GDP + Thioredoxin (R02019, EC 1.17.4.1). Catalysed by ribonucleoside-diphosphate reductase alpha chain: nrdE2; ribonucleoside-diphosphate reductase beta chain: nrdF2.
(4) dGDP <=> dGTP. ATP + dGDP <=> ADP + dGTP (R01857, EC 2.7.4.6). Catalysed by nucleoside-diphosphate kinase: ndkA.
(5) New starting compound: CDP => dCDP. dCDP + Thioredoxin disulfide + H2O <=> Thioredoxin + CDP (R02024, EC 1.17.4.1). Catalysed by ribonucleoside-diphosphate reductase alpha chain: nrdE2; ribonucleoside-diphosphate reductase beta chain: nrdF2.
(6) dCDP => dCTP. ATP + dCDP <=> ADP + dCTP (R02326, EC 2.7.4.6). Catalysed by nucleoside-diphosphate kinase: ndkA.
(7) New starting compound: UDP => dUDP. dUDP + Thioredoxin disulfide + H2O <=> Thioredoxin + UDP (R02018, EC 1.17.4.1). Catalysed by ribonucleoside-diphosphate reductase alpha chain: nrdE2; ribonucleoside-diphosphate reductase beta chain: nrdF2.
(8) dUDP => dUTP. ATP + dUDP <=> ADP + dUTP (R02331, EC 2.7.4.6). Catalysed by nucleoside-diphosphate kinase: ndkA.

## Reaction sequence 7
(1) GMP => Guanosine. GMP + H2O <=> Guanosine + Orthophosphate (R01227, EC 3.1.3.5). Catalysed by 5'-nucleotidase: nagD.
(2) Guanosine <=> Guanine. Guanosine + Orthophosphate <=> Guanine + alpha-D-Ribose 1-phosphate (R02147, EC 2.4.2.1). Catalysed by purine-nucleoside phosphorylase: punA; purine-nucleoside/S-methyl-5'-thioadenosine phosphorylase / adenosine deaminase: yfiH; purine/pyrimidine-nucleoside phosphorylase: NCTC11293_02717.
(3) Guanine => Xanthine. Guanine + H2O <=> Xanthine + Ammonia (R01676, EC 3.5.4.3). Catalysed by guanine deaminase: guaD_1 (NCTC11293_02537).
(4) Xanthine => Urate. Reaction R02103 (hcrA_2, hcrB, cutS), as in step 1 of reaction sequence 2.

## Further reactions
- D-Ribose 5-phosphate => 5-Phospho-alpha-D-ribose 1-diphosphate. ATP + D-Ribose 5-phosphate <=> AMP + 5-Phospho-alpha-D-ribose 1-diphosphate (R01049, EC 2.7.6.1). Catalysed by ribose-phosphate pyrophosphokinase: prs (NCTC11293_06254).
- 1-(5'-Phosphoribosyl)-5-amino-4-imidazolecarboxamide <=> 5-Amino-4-imidazolecarboxyamide. 1-(5'-Phosphoribosyl)-5-amino-4-imidazolecarboxamide + Diphosphate <=> 5-Amino-4-imidazolecarboxyamide + 5-Phospho-alpha-D-ribose 1-diphosphate (R04378, EC 2.4.2.7). Catalysed by adenine phosphoribosyltransferase: apt (NCTC11293_05045).
- Hypoxanthine => IMP. IMP + Diphosphate <=> Hypoxanthine + 5-Phospho-alpha-D-ribose 1-diphosphate (R01132, EC 2.4.2.8). Catalysed by hypoxanthine phosphoribosyltransferase: hpt (NCTC11293_01143).
- Adenine <=> Deoxyadenosine. Deoxyadenosine + Orthophosphate <=> Adenine + 2-Deoxy-D-ribose 1-phosphate (R02557, EC 2.4.2.1). Catalysed by purine-nucleoside phosphorylase: punA.
- dAMP <=> dADP. ATP + dAMP <=> ADP + dADP (R01547, EC 2.7.4.3). Catalysed by adenylate kinase: adk.
- dAMP <=> Deoxyadenosine. dAMP + H2O <=> Deoxyadenosine + Orthophosphate (R02088, EC 3.1.3.5). Catalysed by 5'-nucleotidase: nagD.
- Deoxyadenosine => Deoxyinosine. Deoxyadenosine + H2O <=> Deoxyinosine + Ammonia (R02556, EC 3.5.4.4). Catalysed by adenosine deaminase: NCTC11293_01807.
- Deoxyinosine <=> Hypoxanthine. Deoxyinosine + Orthophosphate <=> Hypoxanthine + 2-Deoxy-D-ribose 1-phosphate (R02748, EC 2.4.2.1). Catalysed by purine-nucleoside phosphorylase: punA.
- AMP <=> Adenine. AMP + Diphosphate <=> Adenine + 5-Phospho-alpha-D-ribose 1-diphosphate (R00190, EC 2.4.2.7). Catalysed by adenine phosphoribosyltransferase: apt.
- Inosine => Hypoxanthine. Inosine + H2O <=> Hypoxanthine + D-Ribose (R01770, EC 3.2.2.1). Catalysed by purine nucleosidase: rihA (NCTC11293_03830).
- Adenosine <=> AMP. ATP + Adenosine <=> ADP + AMP (R00185, EC 2.7.1.20). Catalysed by adenosine kinase: adoK (NCTC11293_02753).
- Adenosine => Adenine. Adenosine + H2O <=> Adenine + D-Ribose (R01245, EC 3.2.2.1). Catalysed by purine nucleosidase: rihA.
- Adenosine <=> Adenine. Adenosine + Orthophosphate <=> Adenine + alpha-D-Ribose 1-phosphate (R01561, EC 2.4.2.1). Catalysed by purine-nucleoside phosphorylase: punA; purine-nucleoside/S-methyl-5'-thioadenosine phosphorylase / adenosine deaminase: yfiH; purine/pyrimidine-nucleoside phosphorylase: NCTC11293_02717.
- Xanthine => Xanthosine 5'-phosphate. Xanthosine 5'-phosphate + Diphosphate <=> Xanthine + 5-Phospho-alpha-D-ribose 1-diphosphate (R02142, EC 2.4.2.8). Catalysed by hypoxanthine phosphoribosyltransferase: hpt.
- Xanthosine 5'-phosphate => Xanthosine. Xanthosine 5'-phosphate + H2O <=> Xanthosine + Orthophosphate (R02719, EC 3.1.3.5). Catalysed by 5'-nucleotidase: nagD.
- Xanthosine => Xanthine. Xanthosine + H2O <=> Xanthine + D-Ribose (R02143, EC 3.2.2.1). Catalysed by purine nucleosidase: rihA.
- Xanthosine <=> Xanthine. Xanthosine + Orthophosphate <=> Xanthine + alpha-D-Ribose 1-phosphate (R02297, EC 2.4.2.1). Catalysed by purine-nucleoside phosphorylase: punA; purine/pyrimidine-nucleoside phosphorylase: NCTC11293_02717.
- (S)-Allantoin <=> (R)(-)-Allantoin (R03925, EC 5.1.99.3). Catalysed by allantoin racemase: NCTC11293_03082.
- Urea => HCO3- + Ammonia. Urea + 2 H2O <=> HCO3- + 2 Ammonia (R13420, EC 3.5.1.5). Catalysed by urease subunit alpha: ureC (NCTC11293_04630); urease subunit beta: ureB (NCTC11293_04631); urease subunit gamma: NCTC11293_03394, ureA (NCTC11293_04632).
- ADP => P1,P4-Bis(5'-adenosyl)tetraphosphate. ADP + ATP <=> Orthophosphate + P1,P4-Bis(5'-adenosyl)tetraphosphate (R00126, EC 2.7.7.53). Catalysed by ATP adenylyltransferase: NCTC11293_05072.
- ATP => AMP. ATP + H2O <=> AMP + Diphosphate (R00087, EC 3.6.1.9). Catalysed by nucleoside triphosphate diphosphatase: mazG (NCTC11293_06247).
- ATP => 3',5'-Cyclic AMP. ATP <=> 3',5'-Cyclic AMP + Diphosphate (R00089, EC 4.6.1.1). Catalysed by adenylate cyclase: cyaB_1 (NCTC11293_00542), cyaB_2 (NCTC11293_00804), NCTC11293_01494, cyaA (NCTC11293_03643), cyaB_3 (NCTC11293_06160).
- 3',5'-Cyclic AMP => AMP. 3',5'-Cyclic AMP + H2O <=> AMP (R00191, EC 3.1.4.53). Catalysed by 3',5'-cyclic-AMP phosphodiesterase: cpdA_1 (NCTC11293_01490), cpdA_2 (NCTC11293_04610).
- GMP => IMP. IMP + Ammonia + NADP+ <=> GMP + NADPH + H+ (R01134, EC 1.7.1.7). Catalysed by GMP reductase: guaB_2 (NCTC11293_04652).
- Guanosine => Guanine. Guanosine + H2O <=> Guanine + D-Ribose (R01677, EC 3.2.2.1). Catalysed by purine nucleosidase: rihA.
- Guanine => GMP. GMP + Diphosphate <=> Guanine + 5-Phospho-alpha-D-ribose 1-diphosphate (R01229, EC 2.4.2.8). Catalysed by hypoxanthine phosphoribosyltransferase: hpt.
- dGTP => dGMP. dGTP + H2O <=> dGMP + Diphosphate (R01855, EC 3.6.1.-). Catalysed by XTP/dITP diphosphohydrolase: rdgB (NCTC11293_01991).
- dGMP <=> Deoxyguanosine. dGMP + H2O <=> Deoxyguanosine + Orthophosphate (R01968, EC 3.1.3.5). Catalysed by 5'-nucleotidase: nagD.
- dGMP <=> dGDP. ATP + dGMP <=> ADP + dGDP (R02090, EC 2.7.4.8). Catalysed by guanylate kinase: gmk.
- N6-Succino-2-amino-2'-deoxyadenylate => dZMP. N6-Succino-2-amino-2'-deoxyadenylate <=> dZMP + Fumarate (R12851, EC 4.3.2.2). Catalysed by adenylosuccinate lyase: purB.
- dZMP => dZDP. dZMP + ATP <=> dZDP + ADP (R12852, EC 2.7.4.8). Catalysed by guanylate kinase: gmk.
- dZDP => dZTP. dZDP + ATP <=> dZTP + ADP (R12853, EC 2.7.4.6). Catalysed by nucleoside-diphosphate kinase: ndkA.
- Deoxyguanosine <=> Guanine. Deoxyguanosine + Orthophosphate <=> Guanine + 2-Deoxy-D-ribose 1-phosphate (R01969, EC 2.4.2.1). Catalysed by purine-nucleoside phosphorylase: punA.
- dGTP => Deoxyguanosine. dGTP + H2O <=> Deoxyguanosine + Triphosphate (R01856, EC 3.1.5.1). Catalysed by dGTPase: dgt (NCTC11293_02457).
- GTP => GMP. GTP + H2O <=> GMP + Diphosphate (R00426, EC 3.6.1.9). Catalysed by nucleoside triphosphate diphosphatase: mazG.
- GTP => Guanosine 3'-diphosphate 5'-triphosphate. ATP + GTP <=> AMP + Guanosine 3'-diphosphate 5'-triphosphate (R00429, EC 2.7.6.5). Catalysed by GTP diphosphokinase / guanosine-3',5'-bis(diphosphate) 3'-diphosphatase: relA (NCTC11293_05033); GTP pyrophosphokinase: ywaC (NCTC11293_04138).
- Guanosine 3'-diphosphate 5'-triphosphate <=> Guanosine 3',5'-bis(diphosphate). Guanosine 3'-diphosphate 5'-triphosphate + H2O <=> Guanosine 3',5'-bis(diphosphate) + Orthophosphate (R03409, EC 3.6.1.11, 3.6.1.40). Catalysed by exopolyphosphatase / guanosine-5'-triphosphate,3'-diphosphate pyrophosphatase: gppA (NCTC11293_00100), ppx (NCTC11293_06231).
- Guanosine 3',5'-bis(diphosphate) <=> GDP. Guanosine 3',5'-bis(diphosphate) + H2O <=> GDP + Diphosphate (R00336, EC 3.1.7.2). Catalysed by GTP diphosphokinase / guanosine-3',5'-bis(diphosphate) 3'-diphosphatase: relA; guanosine-3',5'-bis(diphosphate) 3'-pyrophosphohydrolase: spoT (NCTC11293_02643).
- GTP => 3',5'-Cyclic GMP. GTP <=> 3',5'-Cyclic GMP + Diphosphate (R00434, EC 4.6.1.1). Catalysed by adenylate cyclase: cyaB_1, cyaB_2, NCTC11293_01494, cyaA, cyaB_3.
- ITP => IDP. ITP + H2O <=> IDP + Orthophosphate (R00719, EC 3.6.1.73). Catalysed by inosine/xanthosine triphosphatase: NCTC11293_00114.
- IDP <=> ITP. ATP + IDP <=> ADP + ITP (R00722, EC 2.7.4.6). Catalysed by nucleoside-diphosphate kinase: ndkA.
- ITP => IMP. ITP + H2O <=> IMP + Diphosphate (R00720, EC 3.6.1.66). Catalysed by XTP/dITP diphosphohydrolase: rdgB; nucleoside triphosphate diphosphatase: mazG.
- alpha-D-Ribose 1-phosphate <=> D-Ribose 5-phosphate (R01057, EC 5.4.2.2). Catalysed by phosphoglucomutase: pgm (NCTC11293_05690).
- XTP => Xanthosine 5'-phosphate. XTP + H2O <=> Xanthosine 5'-phosphate + Diphosphate (R02720, EC 3.6.1.66). Catalysed by XTP/dITP diphosphohydrolase: rdgB.
- dIDP <=> dITP. ATP + dIDP <=> ADP + dITP (R03530, EC 2.7.4.6). Catalysed by nucleoside-diphosphate kinase: ndkA.
- dITP => 2'-Deoxyinosine 5'-phosphate. dITP + H2O <=> 2'-Deoxyinosine 5'-phosphate + Diphosphate (R03531, EC 3.6.1.66). Catalysed by XTP/dITP diphosphohydrolase: rdgB.
- Sulfate => Adenylyl sulfate. ATP + Sulfate <=> Diphosphate + Adenylyl sulfate (R00529, EC 2.7.7.4). Catalysed by bifunctional enzyme CysN/CysC: cysNC_2 (NCTC11293_03892); sulfate adenylyltransferase subunit 1: cysNC_1 (NCTC11293_02409); sulfate adenylyltransferase subunit 2: cysD_1 (NCTC11293_02410), cysD_2 (NCTC11293_03893).
- Adenylyl sulfate => 3'-Phosphoadenylyl sulfate. ATP + Adenylyl sulfate <=> ADP + 3'-Phosphoadenylyl sulfate (R00509, EC 2.7.1.25). Catalysed by bifunctional enzyme CysN/CysC: cysNC_2.
- Adenylyl sulfate => P1,P4-Bis(5'-adenosyl)tetraphosphate. Adenylyl sulfate + ATP <=> Sulfate + P1,P4-Bis(5'-adenosyl)tetraphosphate (R01618, EC 2.7.7.53). Catalysed by ATP adenylyltransferase: NCTC11293_05072.

This pathway is Purine metabolism - Nocardia asteroides.
KEGG pathway nad00230
Class: Metabolism > Nucleotide metabolism

## Modules complete in this genome
- De novo purine biosynthesis, PRPP + glutamine => IMP (M00048)
- Adenine ribonucleotide biosynthesis, IMP => ADP,ATP (M00049)
- Guanine ribonucleotide biosynthesis, IMP => GDP,GTP (M00050)
- Deoxyribonucleotide biosynthesis, ADP/GDP/CDP/UDP => dATP/dGTP/dCTP/dUTP (M00053)
- PRPP biosynthesis, ribose-5P => PRPP (M00005)
- Purine degradation, xanthine => urea (M00546)
- Guanine ribonucleotide degradation, GMP => Urate (M00959)
- Adenine ribonucleotide degradation, AMP => Urate (M00958)
